Mannose type O-glycan biosynthesis - Corynebacterium belfantii
KEGG pathway cbel00515
Organism: Corynebacterium belfantii (Prokaryotes > Bacteria > Actinomycetota > Corynebacterium)
The steps and any description are KEGG's general ones. This genome's genes are matched to them by orthology.
Class: Metabolism > Glycan biosynthesis and metabolism

Biosynthesis of mammalian O-mannosyl glycans is initiated by the transfer of mannose from mannose-P-Dol to serine or threonine residue, followed by extensions with N-acetylglucosamine (GlcNAc) and galactose (Gal) to generate core M1, M2 and M3 glycans. Core M1 and M2 glycans can then be further attached by fucose residues, sialic acid terminals and sulfatded glucuroinc acid terminals. Core M3 glycan is involved in the synthesis of alpha-dystroglycan, a heavily glycosylated protein found in muscle and brain tissues. Core M3 glycan contains a tandem repeat of ribitol 5-phosphate (Rbo5P) and -alpha3-GlcA-beta3-Xyl- repeating structures. Defects of genes encoding core glycans and modified core M3 glycans are associated with various congenital diseases, such as muscular dystrophies caused by reduced O-mannosylation of alpha-dystroglycan in skeletal muscles.

Reactions:
  Dolichyl phosphate D-mannose + [Protein]-L-serine => (Man)1 (Ser/Thr)1. Dolichyl phosphate D-mannose + [Protein]-L-serine <=> Dolichyl phosphate + G13027 (R07620, EC 2.4.1.109). Catalysed by dolichyl-phosphate-mannose-protein mannosyltransferase: ABMV07_04805.
